Organism: Cucumis sativus L.
Source: MapMan bin assignment (PLAZA 5.0)

Genes assigned to this bin (2):
- CsaV3_7G001120
- CsaV3_6G006240

MapMan bin: Protein homeostasis > ubiquitin-proteasome system > 26S proteasome > 19S regulatory particle > non-ATPase components > regulatory component RPN3
Identifier: 19.2.5.2.2.3
Parent bin: Protein homeostasis > ubiquitin-proteasome system > 26S proteasome > 19S regulatory particle > non-ATPase components
